Organism: Vibrio scophthalmi. Proteins placed by automatic annotation (unreviewed entries).

Member: preQ1 synthase (EC 1.7.1.13). Genes: queF (VSVS05_00638, A0A1B1NQX0)
  7-aminomethyl-7-carbaguanine + 2 NADP(+) = 7-cyano-7-carbaguanine + 2 NADPH + 3 H(+) [RHEA:13409]
Member: tRNA-guanosine(34) preQ1 transglycosylase (EC 2.4.2.29). Genes: tgt (VSVS05_00448, A0A1C7F633)
  7-aminomethyl-7-carbaguanine + guanosine(34) in tRNA = 7-aminomethyl-7-carbaguanosine(34) in tRNA + guanine [RHEA:24104]
Member: S-adenosylmethionine:tRNA ribosyltransferase-isomerase (EC 2.4.99.17). Genes: queA (VSVS05_00446, A0A1C7F844)
  7-aminomethyl-7-carbaguanosine(34) in tRNA + S-adenosyl-L-methionine = epoxyqueuosine(34) in tRNA + adenine + L-methionine + 2 H(+) [RHEA:32155]
Member: epoxyqueuosine reductase (EC 1.17.99.6). Genes: queG (VSVS05_00089, A0A1C7F7F2)
  epoxyqueuosine(34) in tRNA + AH2 = queuosine(34) in tRNA + A + H2O [RHEA:32159]

Pathway: tRNA-queuosine biosynthesis (trna modification) in Vibrio scophthalmi.
